# Glycerolipid metabolism - Phytobacter diazotrophicus
KEGG pathway pdz00561
Organism: Phytobacter diazotrophicus (Prokaryotes > Bacteria > Enterobacteria > Phytobacter)
Projected from a reference pathway through KEGG orthologs, so not all of it need apply to this organism.
Class: Metabolism > Lipid metabolism

[Reactions]
* sn-Glycerol 3-phosphate => 1-Acyl-sn-glycerol 3-phosphate. sn-Glycerol 3-phosphate + Acyl-CoA <=> 1-Acyl-sn-glycerol 3-phosphate + CoA (R00851, EC 2.3.1.15). Catalysed by glycerol-3-phosphate O-acyltransferase: plsB (HHA33_00470).
* 1-Acyl-sn-glycerol 3-phosphate => Phosphatidate. Phosphatidate + CoA <=> 1-Acyl-sn-glycerol 3-phosphate + Acyl-CoA (R02241, EC 2.3.1.51). Catalysed by 1-acyl-sn-glycerol-3-phosphate acyltransferase: HHA33_06085.
* Glycerol => sn-Glycerol 3-phosphate. ATP + Glycerol <=> ADP + sn-Glycerol 3-phosphate (R00847, EC 2.7.1.30). Catalysed by glycerol kinase: glpK (HHA33_01630), HHA33_20835.
* Acyl phosphate + sn-Glycerol 3-phosphate => 1-Acyl-sn-glycerol 3-phosphate. Acyl phosphate + sn-Glycerol 3-phosphate <=> 1-Acyl-sn-glycerol 3-phosphate + Orthophosphate (R12241, EC 2.3.1.275). Catalysed by acyl phosphate:glycerol-3-phosphate acyltransferase: plsY (HHA33_05920).
* 1,2-Diacyl-sn-glycerol => Phosphatidate. ATP + 1,2-Diacyl-sn-glycerol <=> ADP + Phosphatidate (R02240, EC 2.7.1.107). Catalysed by diacylglycerol kinase (ATP): HHA33_00465.
* Glycerol <=> Glycerone. Glycerol + NAD+ <=> Glycerone + NADH + H+ (R01034, EC 1.1.1.6). Catalysed by glycerol dehydrogenase: HHA33_01510.
* Glycerone => Glycerone phosphate. ATP + Glycerone <=> ADP + Glycerone phosphate (R01011, EC 2.7.1.29). Catalysed by glycerone kinase: HHA33_25030.
* Glycerone => Glycerone phosphate. Phosphoenolpyruvate + Glycerone <=> Pyruvate + Glycerone phosphate (R01012, EC 2.7.1.121). Catalysed by phosphoenolpyruvate---glycerone phosphotransferase subunit DhaK: dhaK (HHA33_17100); phosphoenolpyruvate---glycerone phosphotransferase subunit DhaL: dhaL (HHA33_17105); phosphoenolpyruvate---glycerone phosphotransferase subunit DhaM: dhaM (HHA33_17110).
* D-Glyceraldehyde <=> D-Glycerate. D-Glyceraldehyde + NAD+ + H2O <=> D-Glycerate + NADH + H+ (R01752, EC 1.2.1.3). Catalysed by aldehyde dehydrogenase (NAD+): HHA33_15805.
* D-Glycerate => 2-Phospho-D-glycerate. D-Glycerate + ATP <=> 2-Phospho-D-glycerate + ADP (R08572, EC 2.7.1.165). Catalysed by glycerate 2-kinase: garK (HHA33_05405), HHA33_07340.
* Glycerol <=> D-Glyceraldehyde. Glycerol + NADP+ <=> D-Glyceraldehyde + NADPH + H+ (R01041, EC 1.1.1.2). Catalysed by alcohol dehydrogenase (NADP+): HHA33_13070.
* Acyl-[acyl-carrier protein] => Acyl phosphate. Acyl-[acyl-carrier protein] + Orthophosphate <=> Acyl phosphate + Acyl-carrier protein (R12240, EC 2.3.1.274). Catalysed by phosphate acyltransferase: plsX (HHA33_12175).
